Organism: Egicoccus halophilus EGI 80432, genome GCF_004300825.1 (Actinomycetota); 5 of 6 orthologous groups of one pathway present.

- GdhA, Glutamate dehydrogenase (COG0334; EC 1.4.1.2;EC 1.4.1.4): ELR47_RS00735 (WP_229730422.1, 356 aa), ELR47_RS06665 (WP_205745488.1, 392 aa), ELR47_RS06680 (WP_205745489.1, 427 aa), ELR47_RS11535 (WP_130650028.1, 448 aa)
  L-glutamate + NAD(+) + H2O = 2-oxoglutarate + NH4(+) + NADH + H(+); L-glutamate + NADP(+) + H2O = 2-oxoglutarate + NH4(+) + NADPH + H(+)
- GlnA, Glutamine synthetase (COG0174; EC 6.3.1.2): ELR47_RS11360 (WP_130649996.1, 477 aa), ELR47_RS11675 (WP_130650053.1, 448 aa), ELR47_RS13195 (WP_130650319.1, 427 aa)
  L-glutamate + NH4(+) + ATP = L-glutamine + ADP + phosphate + H(+)
- GltB1, Glutamate synthase domain 1 (COG0067; EC 1.4.1.13): ELR47_RS11870 (WP_130650086.1, 1563 aa)
  2 L-glutamate + NADP(+) = L-glutamine + 2-oxoglutarate + NADPH + H(+)
- GltB2, Glutamate synthase domain 2 (COG0069; EC 1.4.1.13): ELR47_RS11870 (WP_130650086.1, 1563 aa)
  2 L-glutamate + NADP(+) = L-glutamine + 2-oxoglutarate + NADPH + H(+)
- GltB3, Glutamate synthase domain 3 (COG0070; EC 1.4.1.13): ELR47_RS11870 (WP_130650086.1, 1563 aa)
  2 L-glutamate + NADP(+) = L-glutamine + 2-oxoglutarate + NADPH + H(+)
Not found in this genome: GltD (COG0493)

Pathway or system: Glutamine biosynthesis.
